UMP biosynthesis via salvage pathway in Vibrio mimicus

Class: Pyrimidine metabolism. Proteins placed by automatic annotation (unreviewed entries).

Sub-pathway: UMP from uridine
Step 1 of 1: uridine/cytidine kinase (EC 2.7.1.48). Genes: udk (AL544_018445, A0A2J9V276)
  cytidine + ATP = CMP + ADP + H(+) [RHEA:24674]
  uridine + ATP = UMP + ADP + H(+) [RHEA:16825]

Sub-pathway: uracil from uridine (phosphorylase route)
Step 1 of 1: uridine phosphorylase (EC 2.4.2.3); pyrimidine-nucleoside phosphorylase (EC 2.4.2.2). Genes: AL544_018420 (A0A2J9V2C0)
  uridine + phosphate = alpha-D-ribose 1-phosphate + uracil [RHEA:24388]

Sub-pathway: UMP from uracil
Step 1 of 1: uracil phosphoribosyltransferase (EC 2.4.2.9). Genes: upp (AL544_010215, A0A2J9UY19)
  UMP + diphosphate = 5-phospho-alpha-D-ribose 1-diphosphate + uracil [RHEA:13017]
